Organism: Marilutibacter maris. Proteins placed by automatic annotation (unreviewed entries).

Member: aconitate hydratase (EC 4.2.1.3); 2-methylisocitrate dehydratase (EC 4.2.1.99). Genes: C9I47_1548 (A0A2U9TCF7)
  citrate = D-threo-isocitrate [RHEA:10336]
  (2S,3R)-3-hydroxybutane-1,2,3-tricarboxylate = 2-methyl-cis-aconitate + H2O [RHEA:17941]
Member: methylisocitrate lyase (EC 4.1.3.30). Genes: prpB (C9I47_2298, A0A2U9T606)
  (2S,3R)-3-hydroxybutane-1,2,3-tricarboxylate = pyruvate + succinate [RHEA:16809]

Pathway: propanoate degradation (organic acid metabolism) in Marilutibacter maris.
